MapMan bin: Protein biosynthesis > ribosome biogenesis > rRNA biosynthesis > post-transcriptional rRNA modification
Species: Marchantia polymorpha
Database: MapMan bin assignment (PLAZA 5.0)
Identifier: 17.1.1.2
Parent bin: Protein biosynthesis > ribosome biogenesis > rRNA biosynthesis
Child terms with annotated genes: Protein biosynthesis > ribosome biogenesis > rRNA biosynthesis > post-transcriptional rRNA modification > methylation (8); Protein biosynthesis > ribosome biogenesis > rRNA biosynthesis > post-transcriptional rRNA modification > pseudouridylation (5)

Protein biosynthesis > ribosome biogenesis > rRNA biosynthesis > post-transcriptional rRNA modification > methylation (8):
- Mapoly0003s0247
- Mapoly0016s0053
- Mapoly0020s0093
- Mapoly0025s0136
- Mapoly0026s0084
- Mapoly0028s0114
- Mapoly0057s0065
- Mapoly0069s0034

Protein biosynthesis > ribosome biogenesis > rRNA biosynthesis > post-transcriptional rRNA modification > pseudouridylation (5):
Mapoly0002s0007 Mapoly0081s0079 Mapoly0086s0024 Mapoly0108s0039 Mapoly0138s0004
